MapMan bin: RNA processing > RNA modification > N6-threonylcarbamoylation > KEOPS/EKC threonylcarbamoyl-AMP synthase complex
Species: Trochodendron aralioides
Database: MapMan bin assignment (PLAZA 5.0)
Identifier: 16.5.2.2
Parent bin: RNA processing > RNA modification > N6-threonylcarbamoylation
Child terms with annotated genes: RNA processing > RNA modification > N6-threonylcarbamoylation > KEOPS/EKC threonylcarbamoyl-AMP synthase complex > component KAE1 (1); RNA processing > RNA modification > N6-threonylcarbamoylation > KEOPS/EKC threonylcarbamoyl-AMP synthase complex > component BUD32 (4); RNA processing > RNA modification > N6-threonylcarbamoylation > KEOPS/EKC threonylcarbamoyl-AMP synthase complex > component CGI121 (1)

RNA processing > RNA modification > N6-threonylcarbamoylation > KEOPS/EKC threonylcarbamoyl-AMP synthase complex > component KAE1 (1):
TAR365G0105

RNA processing > RNA modification > N6-threonylcarbamoylation > KEOPS/EKC threonylcarbamoyl-AMP synthase complex > component BUD32 (4):
TAR636G2941, TAR362G0723, TAR633G1205, TAR633G0687

RNA processing > RNA modification > N6-threonylcarbamoylation > KEOPS/EKC threonylcarbamoyl-AMP synthase complex > component CGI121 (1):
- TAR376G0695
